N(7)-methylguanine-tRNA biosynthesis in Pseudoduganella guangdongensis

Class: tRNA modification. Proteins placed by automatic annotation (unreviewed entries).

Member: tRNA (guanine(46)-N(7))-methyltransferase (EC 2.1.1.33). Genes: trmB (GTP41_00855, A0A6N9HB05)
  guanosine(46) in tRNA + S-adenosyl-L-methionine = N(7)-methylguanosine(46) in tRNA + S-adenosyl-L-homocysteine [RHEA:42708]
